DNA replication in Brevibacterium mcbrellneri ATCC 49030

Class: Genetic information processing. Proteins placed by automatic annotation (unreviewed entries).

Member: ribonucleoside-diphosphate reductase (EC 1.17.4.1). Genes: nrdE (HMPREF0183_0953, D4YLZ3), nrdF (HMPREF0183_0954, D4YLZ4)
  a 2'-deoxyribonucleoside 5'-diphosphate + [thioredoxin]-disulfide + H2O = a ribonucleoside 5'-diphosphate + [thioredoxin]-dithiol [RHEA:23252]
